Organism: Powellomyces hirtus. Proteins placed by automatic annotation (unreviewed entries).

Sub-pathway: (S)-3-hydroxy-3-methylglutaryl-CoA from 3-isovaleryl-CoA
Step 2 of 3: methylcrotonoyl-CoA carboxylase (EC 6.4.1.4). Genes: PhCBS80983_g03730 (A0A507E198)
  3-methylbut-2-enoyl-CoA + hydrogencarbonate + ATP = 3-methyl-(2E)-glutaconyl-CoA + ADP + phosphate + H(+) [RHEA:13589]

Pathway: L-leucine degradation (amino-acid degradation) in Powellomyces hirtus.
